Novobiocin biosynthesis - Methanobrevibacter ruminantium
KEGG pathway mru00401
Organism: Methanobrevibacter ruminantium (Prokaryotes > Archaea > Methanobacteriota > Methanobrevibacter)
Derived from the reference map by orthology, which does not show that the pathway is active here.
Class: Metabolism > Biosynthesis of other secondary metabolites

## Reactions
  L-Tyrosine <=> 3-(4-Hydroxyphenyl)pyruvate. L-Tyrosine + 2-Oxoglutarate <=> 3-(4-Hydroxyphenyl)pyruvate + L-Glutamate (R00734, EC 2.6.1.1, 2.6.1.9). Catalysed by aspartate aminotransferase: mru_0826, mru_0506; histidinol-phosphate aminotransferase: hisC (mru_0454).
  Prephenate => 3-(4-Hydroxyphenyl)pyruvate. Prephenate + NAD+ <=> 3-(4-Hydroxyphenyl)pyruvate + CO2 + NADH + H+ (R01728, EC 1.3.1.12). Catalysed by prephenate dehydrogenase: tyrA1 (mru_0468), tyrA2 (mru_1975).
